Histidine metabolism - Halobacillus salinarum
KEGG pathway hsan00340
Organism: Halobacillus salinarum (Prokaryotes > Bacteria > Bacilli > Halobacillus)
The steps and any description are KEGG's general ones. This genome's genes are matched to them by orthology.
Only part of this genome's gene assignments is listed here.
Class: Metabolism > Amino acid metabolism

## Histidine biosynthesis, PRPP => histidine (module M00026, complete in this genome)
1) 5-Phospho-alpha-D-ribose 1-diphosphate <=> 1-(5-Phospho-D-ribosyl)-ATP. 1-(5-Phospho-D-ribosyl)-ATP + Diphosphate <=> ATP + 5-Phospho-alpha-D-ribose 1-diphosphate (R01071, EC 2.4.2.17). Catalysed by ATP phosphoribosyltransferase: hisG (MUN89_07970).
2) 1-(5-Phospho-D-ribosyl)-ATP => Phosphoribosyl-AMP. 1-(5-Phospho-D-ribosyl)-ATP + H2O <=> Phosphoribosyl-AMP + Diphosphate (R04035, EC 3.6.1.31). Catalysed by phosphoribosyl-AMP cyclohydrolase / phosphoribosyl-ATP pyrophosphohydrolase: hisIE (MUN89_08000).
3) Phosphoribosyl-AMP => 5-(5-Phospho-D-ribosylaminoformimino)-1-(5-phosphoribosyl)-imidazole-4-carboxamide. Phosphoribosyl-AMP + H2O <=> 5-(5-Phospho-D-ribosylaminoformimino)-1-(5-phosphoribosyl)-imidazole-4-carboxamide (R04037, EC 3.5.4.19). Catalysed by phosphoribosyl-AMP cyclohydrolase / phosphoribosyl-ATP pyrophosphohydrolase: hisIE.
4) 5-(5-Phospho-D-ribosylaminoformimino)-1-(5-phosphoribosyl)-imidazole-4-carboxamide <=> N-(5'-Phospho-D-1'-ribulosylformimino)-5-amino-1-(5''-phospho-D-ribosyl)-4-imidazolecarboxamide (R04640, EC 5.3.1.16). Catalysed by phosphoribosylformimino-5-aminoimidazole carboxamide ribotide isomerase: hisA (MUN89_07990).
5) N-(5'-Phospho-D-1'-ribulosylformimino)-5-amino-1-(5''-phospho-D-ribosyl)-4-imidazolecarboxamide => D-erythro-1-(Imidazol-4-yl)glycerol 3-phosphate. N-(5'-Phospho-D-1'-ribulosylformimino)-5-amino-1-(5''-phospho-D-ribosyl)-4-imidazolecarboxamide + L-Glutamine <=> D-erythro-1-(Imidazol-4-yl)glycerol 3-phosphate + 1-(5'-Phosphoribosyl)-5-amino-4-imidazolecarboxamide + L-Glutamate (R04558, EC 4.3.2.10). Catalysed by imidazole glycerol-phosphate synthase subunit HisF: hisF (MUN89_07995); imidazole glycerol-phosphate synthase subunit HisH: hisH (MUN89_07985).
6) D-erythro-1-(Imidazol-4-yl)glycerol 3-phosphate => 3-(Imidazol-4-yl)-2-oxopropyl phosphate. D-erythro-1-(Imidazol-4-yl)glycerol 3-phosphate <=> 3-(Imidazol-4-yl)-2-oxopropyl phosphate + H2O (R03457, EC 4.2.1.19). Catalysed by imidazoleglycerol-phosphate dehydratase: hisB (MUN89_07980).
7) 3-(Imidazol-4-yl)-2-oxopropyl phosphate <=> L-Histidinol phosphate. L-Histidinol phosphate + 2-Oxoglutarate <=> 3-(Imidazol-4-yl)-2-oxopropyl phosphate + L-Glutamate (R03243, EC 2.6.1.9). Catalysed by histidinol-phosphate aminotransferase: hisC (MUN89_08175), hisC (MUN89_12115).
8) L-Histidinol phosphate => L-Histidinol. L-Histidinol phosphate + H2O <=> L-Histidinol + Orthophosphate (R03013, EC 3.1.3.15). Catalysed by histidinol-phosphatase (PHP family): MUN89_02140, hisJ (MUN89_09600).
9) L-Histidinol => L-Histidinal. L-Histidinol + NAD+ <=> L-Histidinal + NADH + H+ (R03012, EC 1.1.1.23). Catalysed by histidinol dehydrogenase: hisD (MUN89_07975).
10) L-Histidinal => L-Histidine. L-Histidinal + H2O + NAD+ <=> L-Histidine + NADH + H+ (R01163, EC 1.1.1.23). Catalysed by histidinol dehydrogenase: hisD.

## Histidine degradation, histidine => N-formiminoglutamate => glutamate (module M00045, complete in this genome)
1) L-Histidine => Urocanate. L-Histidine <=> Urocanate + Ammonia (R01168, EC 4.3.1.3). Catalysed by histidine ammonia-lyase: hutH (MUN89_06815).
2) Urocanate => 4-Imidazolone-5-propanoate. 4-Imidazolone-5-propanoate <=> Urocanate + H2O (R02914, EC 4.2.1.49). Catalysed by urocanate hydratase: hutU (MUN89_06820).
3) 4-Imidazolone-5-propanoate => N-Formimino-L-glutamate. 4-Imidazolone-5-propanoate + H2O <=> N-Formimino-L-glutamate (R02288, EC 3.5.2.7). Catalysed by imidazolonepropionase: hutI (MUN89_06825).
4) N-Formimino-L-glutamate => N-Formyl-L-glutamate. Reaction R02286.
5) N-Formyl-L-glutamate => L-Glutamate. Reaction R00525.
  Alternative to steps 4-5: N-Formimino-L-glutamate => L-Glutamate. N-Formimino-L-glutamate + H2O <=> L-Glutamate + Formamide (R02285, EC 3.5.3.8). Catalysed by formiminoglutamase: hutG (MUN89_06830).

## Further reactions
  Imidazole-4-acetaldehyde => Imidazole-4-acetate. Imidazole-4-acetaldehyde + NAD+ + H2O <=> Imidazole-4-acetate + NADH + H+ (R04065, EC 1.2.1.3). Catalysed by aldehyde dehydrogenase (NAD+): MUN89_11635.
  N-Methylhistamine => Methylimidazole acetaldehyde. N-Methylhistamine + H2O + Oxygen <=> Methylimidazole acetaldehyde + Ammonia + Hydrogen peroxide (R04674, EC 1.4.3.4). Catalysed by monoamine oxidase: MUN89_12640, MUN89_17760.

## Modules complete in this genome
  Histidine biosynthesis, PRPP => histidine (M00026)
  Histidine degradation, histidine => N-formiminoglutamate => glutamate (M00045)
